Threonine biosynthesis in Methanomassiliicoccales archaeon LGM-DZ1

Genome GCA_030168595.1 (Thermoplasmatota); 2 of 3 orthologous groups present.

- ThrB, Homoserine kinase (COG0083; EC 2.7.1.39): O8W32_02385 (WII09691.1, 314 aa)
- ThrC, Threonine synthase (COG0498; EC 4.2.3.1): O8W32_02380 (WII09690.1, 406 aa)
Not found in this genome: SrkA (COG2334)
